A KEGG organism pathway
Organism: Nocardioides okcheonensis (Prokaryotes > Bacteria > Actinomycetota > Nocardioides)
The steps and any description are KEGG's general ones. This genome's genes are matched to them by orthology.

Reactions
- L-Glutamate => gamma-L-Glutamyl-L-cysteine. ATP + L-Glutamate + L-Cysteine <=> ADP + Orthophosphate + gamma-L-Glutamyl-L-cysteine (R00894, EC 6.3.2.2). Catalysed by glutamate---cysteine ligase / carboxylate-amine ligase: LN652_09280, LN652_12185.
- 5-Oxoproline => L-Glutamate. ATP + 5-Oxoproline + 2 H2O <=> ADP + Orthophosphate + L-Glutamate (R00251, EC 3.5.2.9). Catalysed by 5-oxoprolinase (ATP-hydrolysing) subunit A: LN652_20230.
- Glutathione => Glutathione disulfide. Hydrogen peroxide + 2 Glutathione <=> Glutathione disulfide + 2 H2O (R00274, EC 1.11.1.9). Catalysed by glutathione peroxidase: LN652_13355.
- Glutathione => Cys-Gly + L-Glutamate. Glutathione + H2O <=> Cys-Gly + L-Glutamate (R00494, EC 3.4.19.13). Catalysed by gamma-glutamyltranspeptidase / glutathione hydrolase: LN652_06370, ggt (LN652_09735).
- Cys-Gly => Glycine + L-Cysteine. Cys-Gly + H2O <=> L-Cysteine + Glycine (R00899, EC 3.4.11.1, 3.4.11.2). Catalysed by leucyl aminopeptidase: LN652_00515, LN652_07885; aminopeptidase N: pepN (LN652_07025), pepN (LN652_08995).
- Glutathione + L-Amino acid => (5-L-Glutamyl)-L-amino acid + Cys-Gly. Glutathione + L-Amino acid <=> Cys-Gly + (5-L-Glutamyl)-L-amino acid (R01262, EC 2.3.2.2). Catalysed by gamma-glutamyltranspeptidase / glutathione hydrolase: LN652_06370, ggt.
- R-S-Glutathione => R-S-Cysteinylglycine + L-Glutamate. R-S-Glutathione + H2O <=> R-S-Cysteinylglycine + L-Glutamate (R03916, EC 2.3.2.2). Catalysed by gamma-glutamyltranspeptidase / glutathione hydrolase: LN652_06370, ggt.
- R-S-Cysteinylglycine => S-Substituted L-cysteine + Glycine. R-S-Cysteinylglycine + H2O <=> S-Substituted L-cysteine + Glycine (R04951, EC 3.4.11.1, 3.4.11.2). Catalysed by leucyl aminopeptidase: LN652_00515, LN652_07885; aminopeptidase N: pepN.
- NADP+ => NADPH. Isocitrate + NADP+ <=> 2-Oxoglutarate + CO2 + NADPH + H+ (R00267, EC 1.1.1.42). Catalysed by isocitrate dehydrogenase: LN652_18155.
- NADP+ => NADPH. 6-Phospho-D-gluconate + NADP+ <=> D-Ribulose 5-phosphate + CO2 + NADPH + H+ (R01528, EC 1.1.1.44). Catalysed by 6-phosphogluconate dehydrogenase: gnd (LN652_13150).
- NADP+ => NADPH. beta-D-Glucose 6-phosphate + NADP+ <=> D-Glucono-1,5-lactone 6-phosphate + NADPH + H+ (R02736, EC 1.1.1.363, 1.1.1.49). Catalysed by glucose-6-phosphate 1-dehydrogenase: zwf (LN652_04015), zwf (LN652_13930), zwf (LN652_16355), zwf (LN652_21775).

The pathway described above: Glutathione metabolism - Nocardioides okcheonensis
KEGG pathway noq00480
Class: Metabolism > Metabolism of other amino acids
